L-lysine biosynthesis via AAA pathway in Torulaspora delbrueckii

Class: Amino-acid biosynthesis. Proteins placed by automatic annotation (unreviewed entries).

Sub-pathway: L-alpha-aminoadipate from 2-oxoglutarate
Step 1 of 5: homocitrate synthase (EC 2.3.3.14). Genes: TDEL0B02910 (TDEL_0B02910, G8ZP76), TDEL0H01490 (TDEL_0H01490, G8ZZG4)
  acetyl-CoA + 2-oxoglutarate + H2O = (2R)-homocitrate + CoA + H(+) [RHEA:12929]
Step 3 of 5: homoaconitate hydratase (EC 4.2.1.36). Genes: TDEL0B01800 (TDEL_0B01800, G8ZNW5)
  (2R,3S)-homoisocitrate = cis-homoaconitate + H2O [RHEA:15485]

Sub-pathway: L-lysine from L-alpha-aminoadipate (fungal route)
Step 1 of 3: L-2-aminoadipate reductase (EC 1.2.1.95); L-aminoadipate-semialdehyde dehydrogenase (EC 1.2.1.31). Genes: TDEL0C05110 (TDEL_0C05110, G8ZSA8)
  (S)-2-amino-6-oxohexanoate + AMP + diphosphate + NADP(+) = L-2-aminoadipate + NADPH + ATP + H(+) [RHEA:46936]
  (S)-2-amino-6-oxohexanoate + NADP(+) + H2O = L-2-aminoadipate + NADPH + 2 H(+) [RHEA:12304]
  (S)-2-amino-6-oxohexanoate + NAD(+) + H2O = L-2-aminoadipate + NADH + 2 H(+) [RHEA:12308]
Step 3 of 3: saccharopine dehydrogenase (NAD(+), L-lysine-forming) (EC 1.5.1.7). Genes: TDEL0B07590 (TDEL_0B07590, G8ZQJ4)
  L-saccharopine + NAD(+) + H2O = L-lysine + 2-oxoglutarate + NADH + H(+) [RHEA:12440]
